Isopentenyl diphosphate biosynthesis via mevalonate pathway in Glossina morsitans morsitans

Class: Isoprenoid biosynthesis. Proteins placed by automatic annotation (unreviewed entries).

Sub-pathway: isopentenyl diphosphate from (R)-mevalonate
Step 1 of 3: mevalonate kinase (EC 2.7.1.36). Genes: D3TMC0
  (R)-mevalonate + ATP = (R)-5-phosphomevalonate + ADP + H(+) [RHEA:17065]

Not placed at a step:
Other members. Genes: GMOY004956 (A0A1B0FM58), GMOY006709 (A0A1D6UMY6)
